Organism: Aegilops tauschii
Source: MapMan bin assignment (PLAZA 5.0)

Genes assigned to this bin (1):
- AET4Gv20662000

MapMan bin: Protein biosynthesis > ribosome biogenesis > rRNA biosynthesis > post-transcriptional rRNA modification > pseudouridylation > rRNA pseudouridine synthase (RsuA)
Identifier: 17.1.1.2.2.2
Parent bin: Protein biosynthesis > ribosome biogenesis > rRNA biosynthesis > post-transcriptional rRNA modification > pseudouridylation
